Riboflavin metabolism - Synechococcus elongatus PCC 7942 = FACHB-805
KEGG pathway syf00740
Organism: Synechococcus elongatus PCC 7942 = FACHB-805 (Prokaryotes > Bacteria > Cyanobacteriota > Synechococcus)
The steps and any description are KEGG's general ones. This genome's genes are matched to them by orthology.
Class: Metabolism > Metabolism of cofactors and vitamins

Riboflavin biosynthesis, plants and bacteria, GTP => riboflavin/FMN/FAD (module M00125, partly present)
1. GTP => 2,5-Diamino-6-(5-phospho-D-ribosylamino)pyrimidin-4(3H)-one. GTP + 4 H2O <=> Formate + 2,5-Diamino-6-(5-phospho-D-ribosylamino)pyrimidin-4(3H)-one + 2 Orthophosphate (R00425, EC 3.5.4.25). Catalysed by 3,4-dihydroxy 2-butanone 4-phosphate synthase / GTP cyclohydrolase II: Synpcc7942_1432.
2. 2,5-Diamino-6-(5-phospho-D-ribosylamino)pyrimidin-4(3H)-one => 5-Amino-6-(5'-phosphoribosylamino)uracil. 2,5-Diamino-6-(5-phospho-D-ribosylamino)pyrimidin-4(3H)-one + H2O <=> 5-Amino-6-(5'-phosphoribosylamino)uracil + Ammonia (R03459, EC 3.5.4.26). Catalysed by diaminohydroxyphosphoribosylaminopyrimidine deaminase / 5-amino-6-(5-phosphoribosylamino)uracil reductase: Synpcc7942_0203.
3. 5-Amino-6-(5'-phosphoribosylamino)uracil => 5-Amino-6-(5'-phospho-D-ribitylamino)uracil. 5-Amino-6-(5'-phospho-D-ribitylamino)uracil + NADP+ <=> 5-Amino-6-(5'-phosphoribosylamino)uracil + NADPH + H+ (R03458, EC 1.1.1.193). Catalysed by diaminohydroxyphosphoribosylaminopyrimidine deaminase / 5-amino-6-(5-phosphoribosylamino)uracil reductase: Synpcc7942_0203.
4. 5-Amino-6-(5'-phospho-D-ribitylamino)uracil => 5-Amino-6-(1-D-ribitylamino)uracil. Reaction R07280. No gene is listed for this step.
5. New starting compound: D-Ribulose 5-phosphate => L-3,4-Dihydroxybutan-2-one 4-phosphate. D-Ribulose 5-phosphate <=> L-3,4-Dihydroxybutan-2-one 4-phosphate + Formate (R07281, EC 4.1.99.12). Catalysed by 3,4-dihydroxy 2-butanone 4-phosphate synthase / GTP cyclohydrolase II: Synpcc7942_1432.
6. 5-Amino-6-(1-D-ribitylamino)uracil + L-3,4-Dihydroxybutan-2-one 4-phosphate => 6,7-Dimethyl-8-(D-ribityl)lumazine. 5-Amino-6-(1-D-ribitylamino)uracil + L-3,4-Dihydroxybutan-2-one 4-phosphate <=> 6,7-Dimethyl-8-(D-ribityl)lumazine + 2 H2O + Orthophosphate (R04457, EC 2.5.1.78). Catalysed by 6,7-dimethyl-8-ribityllumazine synthase: Synpcc7942_2244.
7. 6,7-Dimethyl-8-(D-ribityl)lumazine => Riboflavin. 2 6,7-Dimethyl-8-(D-ribityl)lumazine <=> Riboflavin + 5-Amino-6-(1-D-ribitylamino)uracil (R00066, EC 2.5.1.9). Catalysed by riboflavin synthase: Synpcc7942_1624.
8. Riboflavin => FMN. ATP + Riboflavin <=> ADP + FMN (R00549, EC 2.7.1.26). Catalysed by riboflavin kinase / FMN adenylyltransferase: Synpcc7942_0492.
9. FMN => FAD. ATP + FMN <=> Diphosphate + FAD (R00161, EC 2.7.7.2). Catalysed by riboflavin kinase / FMN adenylyltransferase: Synpcc7942_0492.

Further reactions
  Dimethylallyl phosphate + Reduced FMN => Prenylated FMNH2. Dimethylallyl phosphate + Reduced FMN <=> Prenylated FMNH2 + Orthophosphate (R11225, EC 2.5.1.129). Catalysed by flavin prenyltransferase: Synpcc7942_1910.
  Dimethylallyl diphosphate => Dimethylallyl phosphate. Dimethylallyl diphosphate + H2O <=> Dimethylallyl phosphate + Orthophosphate (R12896, EC 3.6.1.-). Catalysed by ADP-ribose diphosphatase: Synpcc7942_2271.
